Organism: Durio zibethinus
Source: MapMan bin assignment (PLAZA 5.0)

Genes assigned to this bin (2):
- Duzib147G0154
- Duzib264G0955

MapMan bin: Protein biosynthesis > translation initiation > Pre-Initiation Complex (PIC) module > eIF3 mRNA-to-PIC binding complex > component eIF3m
Identifier: 17.4.1.3.13
Parent bin: Protein biosynthesis > translation initiation > Pre-Initiation Complex (PIC) module > eIF3 mRNA-to-PIC binding complex
